Organism: Candidatus Falkowbacteria bacterium, genome GCA_016699775.1 (Other_Bacteria); 2 of 8 orthologous groups of one pathway present.

- PgsA, Phosphatidylglycerophosphate synthase (COG0558; EC 2.7.8.5): IPN41_02405 (QQS59959.1, 368 aa)
- PgpA, Phosphatidylglycerophosphatase A (COG1267; EC 3.1.3.27): IPN41_00845 (QQS60514.1, 196 aa)
Not found in this genome: PlsB (COG2937), PlsC (COG0204), CdsA (COG0575), Cls (COG1502), Psd (COG0688), PgpB (COG0671)

Pathway or system: Phospholipid biosynthesis.
